Pathway: Monobactam biosynthesis - Stutzerimonas degradans
KEGG pathway sdeg00261
Organism: Stutzerimonas degradans (Prokaryotes > Bacteria > other Gammaproteobacteria > Stutzerimonas)
Genes are placed on KEGG's reference pathway by orthology. The organism may not use every step.
Class: Metabolism > Biosynthesis of other secondary metabolites

Monobactams are beta-lactam antibiotics containing a monocyclic beta-lactam nucleus, which is structurally different from penicillin and cephalosporin core structures with another fused ring. This diagram shows biosynthesis of nocardicin A, a naturally occurring monobactam, via the pentapeptide formed by condensation of L-4-hydroxyphenylglycine (L-pHPG), L-arginine and L-serine. Other naturally occurring monobactams are also shown but the biosynthetic pathway is not yet fully characterized. Sulfazecin and other 3-aminomonobactamic acid derivatives are derived from serine or threonine, and tabtoxinine-beta-lactam is a phytotoxin. Aztreonam, a synthetic monobactam originally isolated as SQ 26,180 from Chromobacterium violaceum, is the first clinically used monobactam.

## Reactions
- L-Aspartate => 4-Phospho-L-aspartate. ATP + L-Aspartate <=> ADP + 4-Phospho-L-aspartate (R00480, EC 2.7.2.4). Catalysed by aspartate kinase: GOM96_11415, GOM96_05630.
- Sulfate => Adenylyl sulfate. ATP + Sulfate <=> Diphosphate + Adenylyl sulfate (R00529, EC 2.7.7.4). Catalysed by bifunctional enzyme CysN/CysC: cysN (GOM96_14615); sulfate adenylyltransferase subunit 2: cysD (GOM96_14610).
- Pyruvate + L-Aspartate 4-semialdehyde => (2S,4S)-4-Hydroxy-2,3,4,5-tetrahydrodipicolinate. L-Aspartate 4-semialdehyde + Pyruvate <=> (2S,4S)-4-Hydroxy-2,3,4,5-tetrahydrodipicolinate + H2O (R10147, EC 4.3.3.7). Catalysed by 4-hydroxy-tetrahydrodipicolinate synthase: GOM96_05960.
- (2S,4S)-4-Hydroxy-2,3,4,5-tetrahydrodipicolinate => 2,3,4,5-Tetrahydrodipicolinate. 2,3,4,5-Tetrahydrodipicolinate + NAD+ + H2O <=> (2S,4S)-4-Hydroxy-2,3,4,5-tetrahydrodipicolinate + NADH + H+ (R04198, EC 1.17.1.8). Catalysed by 4-hydroxy-tetrahydrodipicolinate reductase: dapB (GOM96_07110).
- (2S,4S)-4-Hydroxy-2,3,4,5-tetrahydrodipicolinate => 2,3,4,5-Tetrahydrodipicolinate. 2,3,4,5-Tetrahydrodipicolinate + NADP+ + H2O <=> (2S,4S)-4-Hydroxy-2,3,4,5-tetrahydrodipicolinate + NADPH + H+ (R04199, EC 1.17.1.8). Catalysed by 4-hydroxy-tetrahydrodipicolinate reductase: dapB.

## Other genes on the map
- asd (GOM96_00330): aspartate-semialdehyde dehydrogenase [K00133; EC 1.2.1.11]
